# Arginine and proline metabolism - Macrococcus epidermidis
KEGG pathway mepi00330
Organism: Macrococcus epidermidis (Prokaryotes > Bacteria > Bacilli > Macrococcus)
Genes are placed on KEGG's reference pathway by orthology. The organism may not use every step.
Only part of this genome's gene assignments is listed here.
Class: Metabolism > Amino acid metabolism

[Polyamine biosynthesis, arginine => agmatine => putrescine => spermidine (module M00133, complete in this genome)]
1. L-Arginine => Agmatine. L-Arginine <=> Agmatine + CO2 (R00566, EC 4.1.1.19). Catalysed by arginine decarboxylase: KFV12_11045.
2. Agmatine => Putrescine. Agmatine + H2O <=> Putrescine + Urea (R01157, EC 3.5.3.11). Catalysed by agmatinase: speB (KFV12_11060).
3. New starting compound: S-Adenosyl-L-methionine => S-Adenosylmethioninamine. S-Adenosyl-L-methionine + H+ <=> S-Adenosylmethioninamine + CO2 (R00178, EC 4.1.1.50). Catalysed by S-adenosylmethionine decarboxylase: KFV12_11050.
4. S-Adenosylmethioninamine + Putrescine => Spermidine. S-Adenosylmethioninamine + Putrescine <=> 5'-Methylthioadenosine + Spermidine (R01920, EC 2.5.1.16). Catalysed by spermidine synthase: speE (KFV12_11055).

[Proline metabolism (module M00972, complete in this genome)]
1. L-Ornithine <=> L-Glutamate 5-semialdehyde. L-Ornithine + 2-Oxoglutarate <=> L-Glutamate 5-semialdehyde + L-Glutamate (R00667, EC 2.6.1.13). Catalysed by ornithine--oxo-acid transaminase: KFV12_04425.
2. L-Glutamate 5-semialdehyde <=> (S)-1-Pyrroline-5-carboxylate. L-Glutamate 5-semialdehyde <=> (S)-1-Pyrroline-5-carboxylate + H2O (R03314). Non-enzymatic.
3. (S)-1-Pyrroline-5-carboxylate <=> L-Proline. L-Proline + NAD+ <=> (S)-1-Pyrroline-5-carboxylate + NADH + H+ (R01248, EC 1.5.1.2). Catalysed by pyrroline-5-carboxylate reductase: proC (KFV12_01605), proC (KFV12_07880). Alternatively: L-Proline + NADP+ <=> (S)-1-Pyrroline-5-carboxylate + NADPH + H+ (R01251, EC 1.5.1.2). Catalysed by pyrroline-5-carboxylate reductase: proC.
4. L-Proline => (S)-1-Pyrroline-5-carboxylate. L-Proline + Quinone <=> (S)-1-Pyrroline-5-carboxylate + Hydroquinone (R01253, EC 1.5.5.2). Catalysed by proline dehydrogenase: KFV12_09685.

[Further reactions]
* N4-Acetylaminobutanal => 4-Acetamidobutanoate. N4-Acetylaminobutanal + NAD+ + H2O <=> 4-Acetamidobutanoate + NADH + H+ (R05050, EC 1.2.1.3). Catalysed by aldehyde dehydrogenase (NAD+): KFV12_03205.
* L-Glutamate 5-semialdehyde => L-Glutamate. L-Glutamate 5-semialdehyde + NADP+ + H2O <=> L-Glutamate + NADPH + H+ (R13148, EC 1.2.1.88). Catalysed by 1-pyrroline-5-carboxylate dehydrogenase: pruA (KFV12_04420).
* L-Arginine => L-Ornithine. L-Arginine + H2O <=> L-Ornithine + Urea (R00551, EC 3.5.3.1). Catalysed by arginase: rocF (KFV12_02645).
* N(omega)-Hydroxyarginine => Nitric oxide. 2 N(omega)-Hydroxyarginine + Reduced flavodoxin + 2 Oxygen <=> 2 L-Citrulline + 2 Nitric oxide + Oxidized flavodoxin + 2 H2O (R11713, EC 1.14.14.47). Catalysed by nitric-oxide synthase, bacterial: KFV12_10990.
* L-Arginine => N(omega)-Hydroxyarginine. 2 L-Arginine + 2 Reduced flavodoxin + 2 Oxygen <=> 2 N(omega)-Hydroxyarginine + 2 Oxidized flavodoxin + 2 H2O (R11712, EC 1.14.14.47). Catalysed by nitric-oxide synthase, bacterial: KFV12_10990.
* 4-Aminobutyraldehyde => 4-Aminobutanoate. 4-Aminobutyraldehyde + NADP+ + H2O <=> 4-Aminobutanoate + NADPH + H+ (R01986, EC 1.2.1.3). Catalysed by aldehyde dehydrogenase (NAD+): KFV12_03205.
* 4-Aminobutyraldehyde => 4-Aminobutanoate. 4-Aminobutyraldehyde + NAD+ + H2O <=> 4-Aminobutanoate + NADH + H+ (R02549, EC 1.2.1.3). Catalysed by aldehyde dehydrogenase (NAD+): KFV12_03205.
* L-Glutamate 5-semialdehyde => L-Glutamate. L-Glutamate 5-semialdehyde + NAD+ + H2O <=> L-Glutamate + NADH + H+ (R00245, EC 1.2.1.88). Catalysed by 1-pyrroline-5-carboxylate dehydrogenase: pruA.
* (S)-1-Pyrroline-5-carboxylate => L-Glutamate. (S)-1-Pyrroline-5-carboxylate + NAD+ + 2 H2O <=> L-Glutamate + NADH + H+ (R00707, EC 1.2.1.88). Catalysed by 1-pyrroline-5-carboxylate dehydrogenase: pruA.
* L-1-Pyrroline-3-hydroxy-5-carboxylate => Hydroxyproline. Hydroxyproline + NAD+ <=> L-1-Pyrroline-3-hydroxy-5-carboxylate + NADH + H+ (R03291, EC 1.5.1.2). Catalysed by pyrroline-5-carboxylate reductase: proC.
* L-1-Pyrroline-3-hydroxy-5-carboxylate => Hydroxyproline. Hydroxyproline + NADP+ <=> L-1-Pyrroline-3-hydroxy-5-carboxylate + NADPH + H+ (R03293, EC 1.5.1.2). Catalysed by pyrroline-5-carboxylate reductase: proC.
* L-4-Hydroxyglutamate semialdehyde => L-erythro-4-Hydroxyglutamate. L-erythro-4-Hydroxyglutamate + NADH + H+ <=> L-4-Hydroxyglutamate semialdehyde + NAD+ + H2O (R05051, EC 1.2.1.88). Catalysed by 1-pyrroline-5-carboxylate dehydrogenase: pruA.
* L-erythro-4-Hydroxyglutamate => (4R)-4-Hydroxy-2-oxoglutarate. L-erythro-4-Hydroxyglutamate + 2-Oxoglutarate <=> (4R)-4-Hydroxy-2-oxoglutarate + L-Glutamate (R05052, EC 2.6.1.1). Catalysed by aspartate aminotransferase: KFV12_07525.
* L-erythro-4-Hydroxyglutamate => (4R)-4-Hydroxy-2-oxoglutarate. D-Aspartate + (4R)-4-Hydroxy-2-oxoglutarate <=> Oxaloacetate + L-erythro-4-Hydroxyglutamate (R05053, EC 2.6.1.21). Catalysed by D-alanine transaminase: dat (KFV12_09590).
* L-1-Pyrroline-3-hydroxy-5-carboxylate => L-erythro-4-Hydroxyglutamate. L-1-Pyrroline-3-hydroxy-5-carboxylate + NAD+ + 2 H2O <=> L-erythro-4-Hydroxyglutamate + NADH + H+ (R04444, EC 1.2.1.88). Catalysed by 1-pyrroline-5-carboxylate dehydrogenase: pruA.
* L-1-Pyrroline-3-hydroxy-5-carboxylate => L-erythro-4-Hydroxyglutamate. L-1-Pyrroline-3-hydroxy-5-carboxylate + NADP+ + 2 H2O <=> L-erythro-4-Hydroxyglutamate + NADPH + H+ (R04445, EC 1.2.1.88). Catalysed by 1-pyrroline-5-carboxylate dehydrogenase: pruA.
* Peptide => L-Proline. Peptide + H2O <=> L-Proline + Peptide (R00135, EC 3.4.11.5). Catalysed by proline iminopeptidase: KFV12_05520.

[Modules complete in this genome]
* Polyamine biosynthesis, arginine => agmatine => putrescine => spermidine (M00133)
* Proline degradation, proline => glutamate (M00970)
* Proline metabolism (M00972)
